UDP-alpha-D-xylose biosynthesis in Phytoactinopolyspora halotolerans

Class: Nucleotide-sugar biosynthesis. Proteins placed by automatic annotation (unreviewed entries).

Other members. Genes: G1H10_19290 (A0A6L9SCN9), G1H10_27475 (A0A6L9SGZ3)
